Organism: Galdieria sulphuraria
Source: MapMan bin assignment (Mercator4 X4, Ensembl Plants 39)

Genes assigned to this bin (1):
- Gasu_14220 (magnesium chelatase subunit D)

MapMan bin: Coenzyme metabolism > tetrapyrrol biosynthesis > chlorophyll metabolism > magnesium-chelatase complex > CHL-D component
Identifier: 7.12.6.1.1
Parent bin: Coenzyme metabolism > tetrapyrrol biosynthesis > chlorophyll metabolism > magnesium-chelatase complex
